Organism: Eucalyptus grandis
Source: MapMan bin assignment (MapMan 3, Phytozome 201)

Genes assigned to this bin (3):
- LOC104421443 (molybdopterin synthase catalytic subunit)
- LOC104443356 (cyclic pyranopterin monophosphate synthase, mitochondrial)
- LOC104449797 (molybdopterin synthase sulfur carrier subunit)

Further genes annotated to more specific terms (1):
- LOC104421393 (molybdopterin biosynthesis protein CNX1)

MapMan bin: Co-factor and vitamine metabolism > molybdenum cofactor
Identifier: 18.1
Parent bin: Co-factor and vitamine metabolism
Child terms with annotated genes: Co-factor and vitamine metabolism > molybdenum cofactor > gephyrin (1)
